Glycerophospholipid metabolism in Escherichia hermannii NBRC 105704 (part 2 of 2)
Subsystem of AGORA2 Escherichia hermannii NBRC 105704, a genome-scale metabolic model of Escherichia hermannii NBRC 105704, version 2.01. It holds 191 reactions and 28 genes.

- CTP + H+ + 1,2-dianteisoheptadecanoyl-sn-glycerol 3-phosphate (14-methyl-hexadecanoyl, anteiso-C17) -> CDP-1,2-dianteisoheptadecanoylglycerol (14-methyl-hexadecanoyl, anteiso-C17) + Diphosphate in the cytosol. anteisoheptadecanoyl-phosphatidate cytidylyltransferase (EC 2.7.7.41), encoded by g.24323.CDS.2847 or g.24323.CDS.1131.
- CDP-1,2-dianteisoheptadecanoylglycerol (14-methyl-hexadecanoyl, anteiso-C17) + Glycerol 3-phosphate -> CMP + H+ + Phosphatidylglycerophosphate (14-methyl-hexadecanoyl, anteiso-C17) in the cytosol. anteisoheptadecanoyl-CDPdiacylglycerolsn-glycerol-3-phosphate 3-phosphatidyltransferase (EC 2.7.8.5), encoded by g.24323.CDS.1587 or g.24323.CDS.1530.
- H2O + Phosphatidylglycerophosphate (14-methyl-hexadecanoyl, anteiso-C17) -> Phosphatidylglycerol (14-methyl-hexadecanoyl, anteiso-C17) + phosphate in the cytosol. anteisoheptadecanoyl-Phosphatidylglycerophosphate phosphohydrolase (EC 3.1.3.27), encoded by g.24323.CDS.3715.
- CDP-1,2-dianteisoheptadecanoylglycerol (14-methyl-hexadecanoyl, anteiso-C17) + L-serine -> CMP + H+ + Phosphatidylserine (14-methyl-hexadecanoyl, anteiso-C17) in the cytosol. anteisoheptadecanoyl-CDPdiacylglycerol-serine O-phosphatidyltransferase (EC 2.7.8.8), encoded by g.24323.CDS.3467.
- H+ + Phosphatidylserine (14-methyl-hexadecanoyl, anteiso-C17) -> CO2 + Phosphatidylethanolamine (14-methyl-hexadecanoyl, anteiso-C17) in the cytosol. anteisoheptadecanoyl-phosphatidylserine decarboxylase (EC 4.1.1.65), encoded by g.24323.CDS.1181.
- Glycerol 3-phosphate + H+ + fa1coa,Iso-C14:0 CoA Isotetradecanoyl-CoA -> 1-isotetradecanoyl-sn-glycerol 3-phosphate (12-methyl-tridecanoyl, iso-C14) + CoA in the cytosol. isotetradecanoyl-glycerol-3-phosphate O-acyltransferase (EC 2.3.1.15), encoded by g.24323.CDS.3977 or (g.24323.CDS.3244 and g.24323.CDS.1336).
- 1-isotetradecanoyl-sn-glycerol 3-phosphate (12-methyl-tridecanoyl, iso-C14) + fa1coa,Iso-C14:0 CoA Isotetradecanoyl-CoA -> CoA + H+ + 1,2-diisotetradecanoyl-sn-glycerol 3-phosphate (12-methyl-tridecanoyl, iso-C14) in the cytosol. isotetradecanoyl-1-acylglycerol-3-phosphate O-acyltransferase (EC 2.3.1.51), encoded by g.24323.CDS.1812 or g.24323.CDS.3748.
- CTP + H+ + 1,2-diisotetradecanoyl-sn-glycerol 3-phosphate (12-methyl-tridecanoyl, iso-C14) -> CDP-1,2-diisotetradecanoylglycerol (12-methyl-tridecanoyl, iso-C14) + Diphosphate in the cytosol. isotetradecanoyl-phosphatidate cytidylyltransferase (EC 2.7.7.41), encoded by g.24323.CDS.1131 or g.24323.CDS.2847.
- CDP-1,2-diisotetradecanoylglycerol (12-methyl-tridecanoyl, iso-C14) + Glycerol 3-phosphate -> CMP + H+ + Phosphatidylglycerophosphate (12-methyltridecanoyl, iso-C14) in the cytosol. isotetradecanoyl-CDPdiacylglycerolsn-glycerol-3-phosphate 3-phosphatidyltransferase (EC 2.7.8.5), encoded by g.24323.CDS.1530 or g.24323.CDS.1587.
- H2O + Phosphatidylglycerophosphate (12-methyltridecanoyl, iso-C14) -> Phosphatidylglycerol (12-methyltridecanoyl, iso-C14) + phosphate in the cytosol. isotetradecanoyl-Phosphatidylglycerophosphate phosphohydrolase (EC 3.1.3.27), encoded by g.24323.CDS.3715.
- CDP-1,2-diisotetradecanoylglycerol (12-methyl-tridecanoyl, iso-C14) + L-serine -> CMP + H+ + Phosphatidylserine (12-methyl-tridecanoyl, iso-C14) in the cytosol. isotetradecanoyl-CDPdiacylglycerol-serine O-phosphatidyltransferase (EC 2.7.8.8), encoded by g.24323.CDS.3467.
- H+ + Phosphatidylserine (12-methyl-tridecanoyl, iso-C14) -> CO2 + Phosphatidylethanolamine (12-methyl-tridecanoyl, iso-C14) in the cytosol. isotetradecanoyl-phosphatidylserine decarboxylase (EC 4.1.1.65), encoded by g.24323.CDS.1181.
- Glycerol 3-phosphate + H+ + fa3coa,Iso-C15:0 CoA Isopentadecanoyl-CoA -> 1-isopentadecanoyl-sn-glycerol 3-phosphate (13-methyl-tetradecanoyl, iso-C15) + CoA in the cytosol. isopentadecanoyl-glycerol-3-phosphate O-acyltransferase (EC 2.3.1.15), encoded by g.24323.CDS.3977 or (g.24323.CDS.3244 and g.24323.CDS.1336).
- 1-isopentadecanoyl-sn-glycerol 3-phosphate (13-methyl-tetradecanoyl, iso-C15) + fa3coa,Iso-C15:0 CoA Isopentadecanoyl-CoA -> CoA + H+ + 1,2-diisopentadecanoyl-sn-glycerol 3-phosphate (13-methyl-tetradecanoyl, iso-C15) in the cytosol. isopentadecanoyl-1-acylglycerol-3-phosphate O-acyltransferase (EC 2.3.1.51), encoded by g.24323.CDS.1812 or g.24323.CDS.3748.
- CTP + H+ + 1,2-diisopentadecanoyl-sn-glycerol 3-phosphate (13-methyl-tetradecanoyl, iso-C15) -> CDP-1,2-diisopentadecanoylglycerol (13-methyl-tetradecanoyl, iso-C15) + Diphosphate in the cytosol. isopentadecanoyl-phosphatidate cytidylyltransferase (EC 2.7.7.41), encoded by g.24323.CDS.2847 or g.24323.CDS.1131.
- CDP-1,2-diisopentadecanoylglycerol (13-methyl-tetradecanoyl, iso-C15) + Glycerol 3-phosphate -> CMP + H+ + Phosphatidylglycerophosphate (13-methyltetradecanoyl, iso-C15) in the cytosol. isopentadecanoyl-CDPdiacylglycerolsn-glycerol-3-phosphate 3-phosphatidyltransferase (EC 2.7.8.5), encoded by g.24323.CDS.1530 or g.24323.CDS.1587.
- H2O + Phosphatidylglycerophosphate (13-methyltetradecanoyl, iso-C15) -> Phosphatidylglycerol (13-methyltetradecanoyl, iso-C15) + phosphate in the cytosol. isopentadecanoyl-Phosphatidylglycerophosphate phosphohydrolase (EC 3.1.3.27), encoded by g.24323.CDS.3715.
- CDP-1,2-diisopentadecanoylglycerol (13-methyl-tetradecanoyl, iso-C15) + L-serine -> CMP + H+ + Phosphatidylserine (13-methyl-tetradecanoyl, iso-C15) in the cytosol. isopentadecanoyl-CDPdiacylglycerol-serine O-phosphatidyltransferase (EC 2.7.8.8), encoded by g.24323.CDS.3467.
- H+ + Phosphatidylserine (13-methyl-tetradecanoyl, iso-C15) -> CO2 + Phosphatidylethanolamine (13-methyl-tetradecanoyl, iso-C15) in the cytosol. isopentadecanoyl-phosphatidylserine decarboxylase (EC 4.1.1.65), encoded by g.24323.CDS.1181.
- Glycerol 3-phosphate + H+ + fa6coa,Iso-C16:0 CoA Isohexadecanoyl-CoA -> 1-isohexadecanoyl-sn-glycerol 3-phosphate (14-methyl-pentadecanoyl, iso-C16) + CoA in the cytosol. isohexadecanoyl-glycerol-3-phosphate O-acyltransferase (EC 2.3.1.15), encoded by g.24323.CDS.3977 or (g.24323.CDS.3244 and g.24323.CDS.1336).
- 1-isohexadecanoyl-sn-glycerol 3-phosphate (14-methyl-pentadecanoyl, iso-C16) + fa6coa,Iso-C16:0 CoA Isohexadecanoyl-CoA -> CoA + H+ + 1,2-diisohexadecanoyl-sn-glycerol 3-phosphate (14-methyl-pentadecanoyl, iso-C16) in the cytosol. isohexadecanoyl-1-acylglycerol-3-phosphate O-acyltransferase (EC 2.3.1.51), encoded by g.24323.CDS.3748 or g.24323.CDS.1812.
- CTP + H+ + 1,2-diisohexadecanoyl-sn-glycerol 3-phosphate (14-methyl-pentadecanoyl, iso-C16) -> CDP-1,2-diisohexadecanoylglycerol (14-methyl-pentadecanoyl, iso-C16) + Diphosphate in the cytosol. isohexadecanoyl-phosphatidate cytidylyltransferase (EC 2.7.7.41), encoded by g.24323.CDS.1131 or g.24323.CDS.2847.
- CDP-1,2-diisohexadecanoylglycerol (14-methyl-pentadecanoyl, iso-C16) + Glycerol 3-phosphate -> CMP + H+ + Phosphatidylglycerophosphate (14-methylpentadecanoyl, iso-C16) in the cytosol. isohexadecanoyl-CDPdiacylglycerolsn-glycerol-3-phosphate 3-phosphatidyltransferase (EC 2.7.8.5), encoded by g.24323.CDS.1587 or g.24323.CDS.1530.
- H2O + Phosphatidylglycerophosphate (14-methylpentadecanoyl, iso-C16) -> Phosphatidylglycerol (14-methylpentadecanoyl, iso-C16) + phosphate in the cytosol. isohexadecanoyl-Phosphatidylglycerophosphate phosphohydrolase (EC 3.1.3.27), encoded by g.24323.CDS.3715.
- CDP-1,2-diisohexadecanoylglycerol (14-methyl-pentadecanoyl, iso-C16) + L-serine -> CMP + H+ + Phosphatidylserine (14-methyl-pentadecanoyl, iso-C16) in the cytosol. isohexadecanoyl-CDPdiacylglycerol-serine O-phosphatidyltransferase (EC 2.7.8.8), encoded by g.24323.CDS.3467.
- H+ + Phosphatidylserine (14-methyl-pentadecanoyl, iso-C16) -> CO2 + Phosphatidylethanolamine (14-methyl-pentadecanoyl, iso-C16) in the cytosol. isohexadecanoyl-phosphatidylserine decarboxylase (EC 4.1.1.65), encoded by g.24323.CDS.1181.
- Glycerol 3-phosphate + fa11coa, Iso-C17:0 CoA Isoheptadecanoyl-CoA -> 1-isoheptadecanoyl-sn-glycerol 3-phosphate (15-methyl-hexadecanoyl, iso-C17) + CoA in the cytosol. isoheptadecanoyl-glycerol-3-phosphate O-acyltransferase (EC 2.3.1.15), encoded by g.24323.CDS.3977 or (g.24323.CDS.1336 and g.24323.CDS.3244).
- 1-isoheptadecanoyl-sn-glycerol 3-phosphate (15-methyl-hexadecanoyl, iso-C17) + fa11coa, Iso-C17:0 CoA Isoheptadecanoyl-CoA -> CoA + 1,2-diisoheptadecanoyl-sn-glycerol 3-phosphate (15-methyl-hexadecanoyl, iso-C17) in the cytosol. isoheptadecanoyl-1-acylglycerol-3-phosphate O-acyltransferase (EC 2.3.1.51), encoded by g.24323.CDS.3748 or g.24323.CDS.1812.
- CTP + H+ + 1,2-diisoheptadecanoyl-sn-glycerol 3-phosphate (15-methyl-hexadecanoyl, iso-C17) -> CDP-1,2-diisoheptadecanoylglycerol (15-methyl-hexadecanoyl, iso-C17) + Diphosphate in the cytosol. isoheptadecanoyl-phosphatidate cytidylyltransferase (EC 2.7.7.41), encoded by g.24323.CDS.2847 or g.24323.CDS.1131.
- CDP-1,2-diisoheptadecanoylglycerol (15-methyl-hexadecanoyl, iso-C17) + Glycerol 3-phosphate -> CMP + H+ + Phosphatidylglycerophosphate (15-methyl-hexadecanoyl, iso-C17) in the cytosol. isoheptadecanoyl-CDPdiacylglycerolsn-glycerol-3-phosphate 3-phosphatidyltransferase (EC 2.7.8.5), encoded by g.24323.CDS.1587 or g.24323.CDS.1530.
- H2O + Phosphatidylglycerophosphate (15-methyl-hexadecanoyl, iso-C17) -> Phosphatidylglycerol (15-methyl-hexadecanoyl, iso-C17) + phosphate in the cytosol. isoheptadecanoyl-Phosphatidylglycerophosphate phosphohydrolase (EC 3.1.3.27), encoded by g.24323.CDS.3715.
- CDP-1,2-diisoheptadecanoylglycerol (15-methyl-hexadecanoyl, iso-C17) + L-serine -> CMP + H+ + Phosphatidylserine (15-methyl-hexadecanoyl, iso-C17) in the cytosol. isoheptadecanoyl-CDPdiacylglycerol-serine O-phosphatidyltransferase (EC 2.7.8.8), encoded by g.24323.CDS.3467.
- H+ + Phosphatidylserine (15-methyl-hexadecanoyl, iso-C17) -> CO2 + Phosphatidylethanolamine (15-methyl-hexadecanoyl, iso-C17) in the cytosol. isoheptadecanoyl-phosphatidylserine decarboxylase (EC 4.1.1.65), encoded by g.24323.CDS.1181.
- Glycerol 3-phosphate + NADP+ -> Dihydroxyacetone phosphate + H+ + NADPH in the cytosol. glycerol-3-phosphate dehydrogenase (NADP) (EC 1.1.1.94), encoded by g.24323.CDS.2152 or g.24323.CDS.2152.
- Glycerol 3-phosphate + Ubiquinone-8 -> Dihydroxyacetone phosphate + Ubiquinol-8 in the cytosol. glycerol-3-phosphate dehydrogenase (ubiquinone-8) (EC 1.1.99.5), encoded by g.24323.CDS.2259 or (g.24323.CDS.282 and g.24323.CDS.647).
- Glycerol 3-phosphate + Menaquinone 8 -> Dihydroxyacetone phosphate + Menaquinol 8 in the cytosol. glycerol-3-phosphate dehydrogenase (menaquinone-8) (EC 1.1.99.5), encoded by g.24323.CDS.2259 or (g.24323.CDS.282 and g.24323.CDS.647).
- 2-Demethylmenaquinone 8 + Glycerol 3-phosphate -> 2-Demethylmenaquinol 8 + Dihydroxyacetone phosphate in the cytosol. glycerol-3-phosphate dehydrogenase (demethylmenaquinone-8) (EC 1.1.99.5), encoded by g.24323.CDS.2259 or (g.24323.CDS.282 and g.24323.CDS.647).
- FAD + Glycerol 3-phosphate -> Dihydroxyacetone phosphate + FADH2 in the cytosol. glycerol 3 phosphate dehydrogenase FAD irreversible, encoded by g.24323.CDS.282 or g.24323.CDS.2259 or g.24323.CDS.647.
- CDP-1,2-ditetradecanoylglycerol + L-serine -> CMP + H+ + phosphatidylserine (ditetradecanoyl, n-C14:0) in the cytosol. Phosphatidylserine syntase (n-C14:0) (EC 2.7.8.8), encoded by g.24323.CDS.3467.
- H+ + phosphatidylserine (ditetradecanoyl, n-C14:0) -> CO2 + phosphatidylethanolamine (ditetradecanoyl, n-C14:0) in the cytosol. Phosphatidylserine decarboxylase (n-C14:0) (EC 4.1.1.65), encoded by g.24323.CDS.1181.
- ATP + CoA + Pimelate -> AMP + Pimeloyl-CoA + Diphosphate in the cytosol. 6-carboxyhexanoate-CoA ligase (EC 6.2.1.14), no gene assigned.
- 1,2-Diacyl-sn-glycerol (didodecanoyl, n-C12:0) + ATP -> ADP + H+ + 1,2-didodecanoyl-sn-glycerol 3-phosphate in the cytosol. diacylglycerol kinase (n-C12:0) (EC 2.7.1.107), encoded by g.24323.CDS.3869.
- 1,2-Diacyl-sn-glycerol (ditetradecanoyl, n-C14:0) + ATP -> ADP + H+ + 1,2-ditetradecanoyl-sn-glycerol 3-phosphate in the cytosol. diacylglycerol kinase (n-C14:0) (EC 2.7.1.107), encoded by g.24323.CDS.3869.
- 1,2-Diacyl-sn-glycerol (ditetradec-7-enoyl, n-C14:1) + ATP -> ADP + H+ + 1,2-ditetradec-7-enoyl-sn-glycerol 3-phosphate in the cytosol. diacylglycerol kinase (n-C14:1) (EC 2.7.1.107), encoded by g.24323.CDS.3869.
- 1,2-Diacyl-sn-glycerol (dihexadecanoyl, n-C16:0) + ATP -> ADP + H+ + 1,2-dihexadecanoyl-sn-glycerol 3-phosphate in the cytosol. diacylglycerol kinase (n-C16:0) (EC 2.7.1.107), encoded by g.24323.CDS.3869.
- 1,2-Diacyl-sn-glycerol (dihexadec-9-enoyl, n-C16:1) + ATP -> ADP + H+ + 1,2-dihexadec-9-enoyl-sn-glycerol 3-phosphate in the cytosol. diacylglycerol kinase (n-C16:1) (EC 2.7.1.107), encoded by g.24323.CDS.3869.
- 1,2-Diacyl-sn-glycerol (dioctadecanoyl, n-C18:0) + ATP -> ADP + H+ + 1,2-dioctadecanoyl-sn-glycerol 3-phosphate in the cytosol. diacylglycerol kinase (n-C18:0) (EC 2.7.1.107), encoded by g.24323.CDS.3869.
- 1,2-Diacyl-sn-glycerol (dioctadec-11-enoyl, n-C18:1) + ATP -> ADP + H+ + 1,2-dioctadec-11-enoyl-sn-glycerol 3-phosphate in the cytosol. diacylglycerol kinase (n-C18:1) (EC 2.7.1.107), encoded by g.24323.CDS.3869.
- sn-Glycero-3-phosphocholine + H2O -> Choline + Glycerol 3-phosphate + H+ in the cytosol. Glycerophosphodiester Phosphodiesterase (Glycerophosphocholine) (EC 3.1.4.2, 3.1.4.46), encoded by g.24323.CDS.2554.
- 1,2-Dianteisoheptadecanoyl-sn-glycerol + ATP -> ADP + H+ + 1,2-dianteisoheptadecanoyl-sn-glycerol 3-phosphate (14-methyl-hexadecanoyl, anteiso-C17) in the cytosol. anteisoheptadecanoyl-Diacylglycerol kinase (EC 2.7.1.107), encoded by g.24323.CDS.3869.
- 1,2-Dianteisopentadecanoyl-sn-glycerol + ATP -> ADP + H+ + 1,2-dianteisopentadecanoyl-sn-glycerol 3-phosphate (12-methyl-tetradecanoyl, anteiso-C15) in the cytosol. anteisopentadecanoyl-Diacylglycerol kinase (EC 2.7.1.107), encoded by g.24323.CDS.3869.
- 1,2-Diisoheptadecanoyl-sn-glycerol + ATP -> ADP + H+ + 1,2-diisoheptadecanoyl-sn-glycerol 3-phosphate (15-methyl-hexadecanoyl, iso-C17) in the cytosol. isoheptadecanoyl-Diacylglycerol kinase (EC 2.7.1.107), encoded by g.24323.CDS.3869.
- 1,2-Diisohexadecanoyl-sn-glycerol + ATP -> ADP + H+ + 1,2-diisohexadecanoyl-sn-glycerol 3-phosphate (14-methyl-pentadecanoyl, iso-C16) in the cytosol. isohexadecanoyl-Diacylglycerol kinase (EC 2.7.1.107), encoded by g.24323.CDS.3869.
- 1,2-Diisopentadecanoyl-sn-glycerol + ATP -> ADP + H+ + 1,2-diisopentadecanoyl-sn-glycerol 3-phosphate (13-methyl-tetradecanoyl, iso-C15) in the cytosol. isopentadecanoyl-Diacylglycerol kinase (EC 2.7.1.107), encoded by g.24323.CDS.3869.
- 1,2-Diisotetradecanoyl-sn-glycerol + ATP -> ADP + H+ + 1,2-diisotetradecanoyl-sn-glycerol 3-phosphate (12-methyl-tridecanoyl, iso-C14) in the cytosol. isotetradecanoyl-Diacylglycerol kinase (EC 2.7.1.107), encoded by g.24323.CDS.3869.
- 1-Acyl-sn-glycero-3-phosphoethanolamine (n-C12:0) + H2O -> laurate + sn-Glycero-3-phosphoethanolamine + H+ in the cytosol. Lysophospholipase L1 (2-acylglycerophosphoethanolamine, n-C12:0) (EC 3.1.1.5), encoded by g.24323.CDS.3883.
- sn-Glycero-3-phosphoethanolamine + H2O -> Ethanolamine + Glycerol 3-phosphate + H+ in the cytosol. Glycerophosphodiester phosphodiesterase (Glycerophosphoethanolamine) (EC 3.1.4.46), encoded by g.24323.CDS.2554.
- 1-Acyl-sn-glycero-3-phosphoethanolamine (n-C14:0) + H2O -> sn-Glycero-3-phosphoethanolamine + H+ + tetradecanoate (n-C14:0) in the cytosol. Lysophospholipase L1 (2-acylglycerophosphoethanolamine, n-C14:0) (EC 3.1.1.5), encoded by g.24323.CDS.3883.
- 1-Acyl-sn-glycero-3-phosphoethanolamine (n-C14:1) + H2O -> sn-Glycero-3-phosphoethanolamine + H+ + tetradecenoate (n-C14:1) in the cytosol. Lysophospholipase L1 (2-acylglycerophosphoethanolamine, n-C14:1) (EC 3.1.1.5), encoded by g.24323.CDS.3883.
- 1-Acyl-sn-glycero-3-phosphoethanolamine (n-C16:0) + H2O -> sn-Glycero-3-phosphoethanolamine + H+ + Hexadecanoate (n-C16:0) in the cytosol. Lysophospholipase L1 (2-acylglycerophosphoethanolamine, n-C16:0) (EC 3.1.1.5), encoded by g.24323.CDS.3883.
- 1-Acyl-sn-glycero-3-phosphoethanolamine (n-C16:1) + H2O -> sn-Glycero-3-phosphoethanolamine + H+ + Hexadecenoate (n-C16:1) in the cytosol. Lysophospholipase L1 (2-acylglycerophosphoethanolamine, n-C16:1) (EC 3.1.1.5), encoded by g.24323.CDS.3883.
- 1-Acyl-sn-glycero-3-phosphoethanolamine (n-C18:0) + H2O -> sn-Glycero-3-phosphoethanolamine + H+ + octadecanoate (n-C18:0) in the cytosol. Lysophospholipase L1 (2-acylglycerophosphoethanolamine, n-C18:0) (EC 3.1.1.5), encoded by g.24323.CDS.3883.
- 1-Acyl-sn-glycero-3-phosphoethanolamine (n-C18:1) + H2O -> sn-Glycero-3-phosphoethanolamine + H+ + octadecenoate (n-C18:1) in the cytosol. Lysophospholipase L1 (2-acylglycerophosphoethanolamine, n-C18:1) (EC 3.1.1.5), encoded by g.24323.CDS.3883.
- 1-Acyl-sn-glycero-3-phosphoglycerol (n-C12:0) + H2O -> laurate + Glycerophosphoglycerol + H+ in the cytosol. Lysophospholipase L1 (2-acylglycerophosphoglycerol, n-C12:0) (EC 3.1.1.5), encoded by g.24323.CDS.3883.
- Glycerophosphoglycerol + H2O -> Glycerol 3-phosphate + Glycerol + H+ in the cytosol. Glycerophosphodiester phosphodiesterase (Glycerophosphoglycerol) (EC 3.1.4.46), encoded by g.24323.CDS.2554.
- 1-Acyl-sn-glycero-3-phosphoglycerol (n-C14:0) + H2O -> Glycerophosphoglycerol + H+ + tetradecanoate (n-C14:0) in the cytosol. Lysophospholipase L1 (2-acylglycerophosphoglycerol, n-C14:0) (EC 3.1.1.5), encoded by g.24323.CDS.3883.
- 1-Acyl-sn-glycero-3-phosphoglycerol (n-C14:1) + H2O -> Glycerophosphoglycerol + H+ + tetradecenoate (n-C14:1) in the cytosol. Lysophospholipase L1 (2-acylglycerophosphoglycerol, n-C14:1) (EC 3.1.1.5), encoded by g.24323.CDS.3883.
- 1-Acyl-sn-glycero-3-phosphoglycerol (n-C16:0) + H2O -> Glycerophosphoglycerol + H+ + Hexadecanoate (n-C16:0) in the cytosol. Lysophospholipase L1 (2-acylglycerophosphoglycerol, n-C16:0) (EC 3.1.1.5), encoded by g.24323.CDS.3883.
- 1-Acyl-sn-glycero-3-phosphoglycerol (n-C16:1) + H2O -> Glycerophosphoglycerol + H+ + Hexadecenoate (n-C16:1) in the cytosol. Lysophospholipase L1 (2-acylglycerophosphoglycerol, n-C16:1) (EC 3.1.1.5), encoded by g.24323.CDS.3883.
- 1-Acyl-sn-glycero-3-phosphoglycerol (n-C18:0) + H2O -> Glycerophosphoglycerol + H+ + octadecanoate (n-C18:0) in the cytosol. Lysophospholipase L1 (2-acylglycerophosphoglycerol, n-C18:0) (EC 3.1.1.5), encoded by g.24323.CDS.3883.
- 1-Acyl-sn-glycero-3-phosphoglycerol (n-C18:1) + H2O -> Glycerophosphoglycerol + H+ + octadecenoate (n-C18:1) in the cytosol. Lysophospholipase L1 (2-acylglycerophosphoglycerol, n-C18:1) (EC 3.1.1.5), encoded by g.24323.CDS.3883.
- 2-dodecanoyl-sn-glycerol 3-phosphate + H2O -> laurate + Glycerol 3-phosphate + 2 H+ in the cytosol. Lysophospholipase L2 (2-acylglycerophosphotidate, n-C12:0) (EC 3.1.1.5), encoded by g.24323.CDS.3883.
- 2-tetradecanoyl-sn-glycerol 3-phosphate + H2O -> Glycerol 3-phosphate + 2 H+ + tetradecanoate (n-C14:0) in the cytosol. Lysophospholipase L2 (2-acylglycerophosphotidate, n-C14:0) (EC 3.1.1.5), encoded by g.24323.CDS.3883.
- 2-tetradec-7-enoyl-sn-glycerol 3-phosphate + H2O -> Glycerol 3-phosphate + 2 H+ + tetradecenoate (n-C14:1) in the cytosol. Lysophospholipase L2 (2-acylglycerophosphotidate, n-C14:1) (EC 3.1.1.5), encoded by g.24323.CDS.3883.
- 2-hexadecanoyl-sn-glycerol 3-phosphate + H2O -> Glycerol 3-phosphate + 2 H+ + Hexadecanoate (n-C16:0) in the cytosol. Lysophospholipase L2 (2-acylglycerophosphotidate, n-C16:0) (EC 3.1.1.5), encoded by g.24323.CDS.3883.
- 2-hexadec-9-enoyl-sn-glycerol 3-phosphate + H2O -> Glycerol 3-phosphate + 2 H+ + Hexadecenoate (n-C16:1) in the cytosol. Lysophospholipase L2 (2-acylglycerophosphotidate, n-C16:1) (EC 3.1.1.5), encoded by g.24323.CDS.3883.
- 2-octadecanoyl-sn-glycerol 3-phosphate + H2O -> Glycerol 3-phosphate + 2 H+ + octadecanoate (n-C18:0) in the cytosol. Lysophospholipase L2 (2-acylglycerophosphotidate, n-C18:0) (EC 3.1.1.5), encoded by g.24323.CDS.3883.
- 2-octadec-11-enoyl-sn-glycerol 3-phosphate + H2O -> Glycerol 3-phosphate + 2 H+ + octadecenoate (n-C18:1) in the cytosol. Lysophospholipase L2 (2-acylglycerophosphotidate, n-C18:1) (EC 3.1.1.5), encoded by g.24323.CDS.3883.
- 2-Acyl-sn-glycero-3-phosphoethanolamine (n-C12:0) + H2O -> laurate + sn-Glycero-3-phosphoethanolamine + H+ in the cytosol. Lysophospholipase L2 (2-acylglycerophosphoethanolamine, n-C12:0) (EC 3.1.1.5), encoded by g.24323.CDS.3883.
- 2-Acyl-sn-glycero-3-phosphoethanolamine (n-C14:0) + H2O -> sn-Glycero-3-phosphoethanolamine + H+ + tetradecanoate (n-C14:0) in the cytosol. Lysophospholipase L2 (2-acylglycerophosphoethanolamine, n-C14:0) (EC 3.1.1.5), encoded by g.24323.CDS.3883.
- 2-Acyl-sn-glycero-3-phosphoethanolamine (n-C14:1) + H2O -> sn-Glycero-3-phosphoethanolamine + H+ + tetradecenoate (n-C14:1) in the cytosol. Lysophospholipase L2 (2-acylglycerophosphoethanolamine, n-C14:1) (EC 3.1.1.5), encoded by g.24323.CDS.3883.
- 2-Acyl-sn-glycero-3-phosphoethanolamine (n-C16:0) + H2O -> sn-Glycero-3-phosphoethanolamine + H+ + Hexadecanoate (n-C16:0) in the cytosol. Lysophospholipase L2 (2-acylglycerophosphoethanolamine, n-C16:0) (EC 3.1.1.5), encoded by g.24323.CDS.3883.
- 2-Acyl-sn-glycero-3-phosphoethanolamine (n-C16:1) + H2O -> sn-Glycero-3-phosphoethanolamine + H+ + Hexadecenoate (n-C16:1) in the cytosol. Lysophospholipase L2 (2-acylglycerophosphoethanolamine, n-C16:1) (EC 3.1.1.5), encoded by g.24323.CDS.3883.
- 2-Acyl-sn-glycero-3-phosphoethanolamine (n-C18:0) + H2O -> sn-Glycero-3-phosphoethanolamine + H+ + octadecanoate (n-C18:0) in the cytosol. Lysophospholipase L2 (2-acylglycerophosphoethanolamine, n-C18:0) (EC 3.1.1.5), encoded by g.24323.CDS.3883.
- 2-Acyl-sn-glycero-3-phosphoethanolamine (n-C18:1) + H2O -> sn-Glycero-3-phosphoethanolamine + H+ + octadecenoate (n-C18:1) in the cytosol. Lysophospholipase L2 (2-acylglycerophosphoethanolamine, n-C18:1) (EC 3.1.1.5), encoded by g.24323.CDS.3883.
- 2-Acyl-sn-glycero-3-phosphoglycerol (n-C12:0) + H2O -> laurate + Glycerophosphoglycerol + H+ in the cytosol. Lysophospholipase L2 (2-acylglycerophosphoglycerol, n-C12:0) (EC 3.1.1.5), encoded by g.24323.CDS.3883.
- 2-Acyl-sn-glycero-3-phosphoglycerol (n-C14:0) + H2O -> Glycerophosphoglycerol + H+ + tetradecanoate (n-C14:0) in the cytosol. Lysophospholipase L2 (2-acylglycerophosphoglycerol, n-C14:0) (EC 3.1.1.5), encoded by g.24323.CDS.3883.
- 2-Acyl-sn-glycero-3-phosphoglycerol (n-C14:1) + H2O -> Glycerophosphoglycerol + H+ + tetradecenoate (n-C14:1) in the cytosol. Lysophospholipase L2 (2-acylglycerophosphoglycerol, n-C14:1) (EC 3.1.1.5), encoded by g.24323.CDS.3883.
- 2-Acyl-sn-glycero-3-phosphoglycerol (n-C16:0) + H2O -> Glycerophosphoglycerol + H+ + Hexadecanoate (n-C16:0) in the cytosol. Lysophospholipase L2 (2-acylglycerophosphoglycerol, n-C16:0) (EC 3.1.1.5), encoded by g.24323.CDS.3883.
- 2-Acyl-sn-glycero-3-phosphoglycerol (n-C16:1) + H2O -> Glycerophosphoglycerol + H+ + Hexadecenoate (n-C16:1) in the cytosol. Lysophospholipase L2 (2-acylglycerophosphoglycerol, n-C16:1) (EC 3.1.1.5), encoded by g.24323.CDS.3883.
- 2-Acyl-sn-glycero-3-phosphoglycerol (n-C18:0) + H2O -> Glycerophosphoglycerol + H+ + octadecanoate (n-C18:0) in the cytosol. Lysophospholipase L2 (2-acylglycerophosphoglycerol, n-C18:0) (EC 3.1.1.5), encoded by g.24323.CDS.3883.
- 2-Acyl-sn-glycero-3-phosphoglycerol (n-C18:1) + H2O -> Glycerophosphoglycerol + H+ + octadecenoate (n-C18:1) in the cytosol. Lysophospholipase L2 (2-acylglycerophosphoglycerol, n-C18:1) (EC 3.1.1.5), encoded by g.24323.CDS.3883.
- CTP + O-phosphonatoethanaminium(1-) + H+ -> CDP-ethanolamine(1-) + Diphosphate in the cytosol. Phosphoethanolamine Cytidyltransferase (EC 2.7.7.14), encoded by g.24323.CDS.2743.